TRNA-queuosine biosynthesis in Paenibacillus validus

Class: tRNA modification. Proteins placed by automatic annotation (unreviewed entries).

Member: preQ1 synthase (EC 1.7.1.13). Genes: queF (GNP93_08715, A0A7X3CRZ5)
  7-aminomethyl-7-carbaguanine + 2 NADP(+) = 7-cyano-7-carbaguanine + 2 NADPH + 3 H(+) [RHEA:13409]
Member: tRNA-guanosine(34) preQ1 transglycosylase (EC 2.4.2.29). Genes: tgt (GNP93_00570, A0A7X3CRN4)
  7-aminomethyl-7-carbaguanine + guanosine(34) in tRNA = 7-aminomethyl-7-carbaguanosine(34) in tRNA + guanine [RHEA:24104]
Member: S-adenosylmethionine:tRNA ribosyltransferase-isomerase (EC 2.4.99.17). Genes: queA (GNP93_00565, A0A7X2Z7M4)
  7-aminomethyl-7-carbaguanosine(34) in tRNA + S-adenosyl-L-methionine = epoxyqueuosine(34) in tRNA + adenine + L-methionine + 2 H(+) [RHEA:32155]
